MapMan bin: Cell cycle organisation > germline development > male germ cell division > regulatory factor (DAZ)
Species: Panicum hallii
Database: MapMan bin assignment (PLAZA 5.0)
Identifier: 13.7.1.2
Parent bin: Cell cycle organisation > germline development > male germ cell division

Genes assigned to this bin (1):
- Pahal.6G245300
